Fatty acid biosynthesis - Erythrobacter sp. THAF29
KEGG pathway erf00061
Organism: Erythrobacter sp. THAF29 (Prokaryotes > Bacteria > Alphaproteobacteria > Erythrobacter)
Projected from a reference pathway through KEGG orthologs, so not all of it need apply to this organism.
Class: Metabolism > Lipid metabolism

[Fatty acid biosynthesis, elongation (module M00083, complete in this genome)]
(1) Acetyl-[acyl-carrier protein] + Malonyl-[acyl-carrier protein] => Acetoacetyl-[acp]. Acetyl-[acyl-carrier protein] + Malonyl-[acyl-carrier protein] <=> Acetoacetyl-[acp] + CO2 + Acyl-carrier protein (R04355, EC 2.3.1.179, 2.3.1.41). Catalysed by 3-oxoacyl-[acyl-carrier-protein] synthase I: fabB (FIU90_10720); 3-oxoacyl-[acyl-carrier-protein] synthase II: fabF (FIU90_08035).
(2) Acetoacetyl-[acp] <=> (3R)-3-Hydroxybutanoyl-[acyl-carrier protein]. (3R)-3-Hydroxybutanoyl-[acyl-carrier protein] + NADP+ <=> Acetoacetyl-[acp] + NADPH + H+ (R04533, EC 1.1.1.100). Catalysed by 3-oxoacyl-[acyl-carrier protein] reductase: fabG5 (FIU90_09085), fabG6 (FIU90_11115), fabG7 (FIU90_11255), fabG8 (FIU90_12280), gno3 (FIU90_13750).
(3) (3R)-3-Hydroxybutanoyl-[acyl-carrier protein] <=> But-2-enoyl-[acyl-carrier protein]. (3R)-3-Hydroxybutanoyl-[acyl-carrier protein] <=> But-2-enoyl-[acyl-carrier protein] + H2O (R04428, EC 4.2.1.59). Catalysed by 3-hydroxyacyl-[acyl-carrier protein] dehydratase / trans-2-decenoyl-[acyl-carrier protein] isomerase: fabA (FIU90_10725); 3-hydroxyacyl-[acyl-carrier-protein] dehydratase: fabZ (FIU90_07860).
(4) But-2-enoyl-[acyl-carrier protein] <=> Butyryl-[acp]. Butyryl-[acp] + NAD+ <=> But-2-enoyl-[acyl-carrier protein] + NADH + H+ (R04429, EC 1.3.1.9). Catalysed by enoyl-[acyl-carrier protein] reductase I: fabI (FIU90_10715). Alternatively: Butyryl-[acp] + NADP+ <=> But-2-enoyl-[acyl-carrier protein] + NADPH + H+ (R04430, EC 1.3.1.10). Catalysed by enoyl-[acyl-carrier protein] reductase I: fabI.
(5) Butyryl-[acp] + Malonyl-[acyl-carrier protein] => 3-Oxohexanoyl-[acp]. Butyryl-[acp] + Malonyl-[acyl-carrier protein] <=> 3-Oxohexanoyl-[acp] + CO2 + Acyl-carrier protein (R04952, EC 2.3.1.179, 2.3.1.41). Catalysed by 3-oxoacyl-[acyl-carrier-protein] synthase I: fabB; 3-oxoacyl-[acyl-carrier-protein] synthase II: fabF.
(6) 3-Oxohexanoyl-[acp] <=> (3R)-3-Hydroxyhexanoyl-[acyl-carrier protein]. (3R)-3-Hydroxyhexanoyl-[acyl-carrier protein] + NADP+ <=> 3-Oxohexanoyl-[acp] + NADPH + H+ (R04953, EC 1.1.1.100). Catalysed by 3-oxoacyl-[acyl-carrier protein] reductase: fabG5, fabG6, fabG7, fabG8, gno3.
(7) (3R)-3-Hydroxyhexanoyl-[acyl-carrier protein] <=> trans-Hex-2-enoyl-[acp]. (3R)-3-Hydroxyhexanoyl-[acyl-carrier protein] <=> trans-Hex-2-enoyl-[acp] + H2O (R04954, EC 4.2.1.59). Catalysed by 3-hydroxyacyl-[acyl-carrier protein] dehydratase / trans-2-decenoyl-[acyl-carrier protein] isomerase: fabA; 3-hydroxyacyl-[acyl-carrier-protein] dehydratase: fabZ.
(8) trans-Hex-2-enoyl-[acp] <=> Hexanoyl-[acp]. Hexanoyl-[acp] + NAD+ <=> trans-Hex-2-enoyl-[acp] + NADH + H+ (R04955, EC 1.3.1.9). Catalysed by enoyl-[acyl-carrier protein] reductase I: fabI. Alternatively: Hexanoyl-[acp] + NADP+ <=> trans-Hex-2-enoyl-[acp] + NADPH + H+ (R04956, EC 1.3.1.10). Catalysed by enoyl-[acyl-carrier protein] reductase I: fabI.
(9) Hexanoyl-[acp] + Malonyl-[acyl-carrier protein] => 3-Oxooctanoyl-[acp]. Hexanoyl-[acp] + Malonyl-[acyl-carrier protein] <=> 3-Oxooctanoyl-[acp] + CO2 + Acyl-carrier protein (R04957, EC 2.3.1.179, 2.3.1.41). Catalysed by 3-oxoacyl-[acyl-carrier-protein] synthase I: fabB; 3-oxoacyl-[acyl-carrier-protein] synthase II: fabF.
(10) 3-Oxooctanoyl-[acp] <=> (3R)-3-Hydroxyoctanoyl-[acyl-carrier protein]. (3R)-3-Hydroxyoctanoyl-[acyl-carrier protein] + NADP+ <=> 3-Oxooctanoyl-[acp] + NADPH + H+ (R04536, EC 1.1.1.100). Catalysed by 3-oxoacyl-[acyl-carrier protein] reductase: fabG5, fabG6, fabG7, fabG8, gno3.
(11) (3R)-3-Hydroxyoctanoyl-[acyl-carrier protein] <=> trans-Oct-2-enoyl-[acp]. (3R)-3-Hydroxyoctanoyl-[acyl-carrier protein] <=> trans-Oct-2-enoyl-[acp] + H2O (R04537, EC 4.2.1.59). Catalysed by 3-hydroxyacyl-[acyl-carrier protein] dehydratase / trans-2-decenoyl-[acyl-carrier protein] isomerase: fabA; 3-hydroxyacyl-[acyl-carrier-protein] dehydratase: fabZ.
(12) trans-Oct-2-enoyl-[acp] <=> Octanoyl-[acp]. Octanoyl-[acp] + NAD+ <=> trans-Oct-2-enoyl-[acp] + NADH + H+ (R04958, EC 1.3.1.9). Catalysed by enoyl-[acyl-carrier protein] reductase I: fabI. Alternatively: Octanoyl-[acp] + NADP+ <=> trans-Oct-2-enoyl-[acp] + NADPH + H+ (R04959, EC 1.3.1.10). Catalysed by enoyl-[acyl-carrier protein] reductase I: fabI.
(13) Octanoyl-[acp] + Malonyl-[acyl-carrier protein] => 3-Oxodecanoyl-[acp]. Octanoyl-[acp] + Malonyl-[acyl-carrier protein] <=> 3-Oxodecanoyl-[acp] + CO2 + Acyl-carrier protein (R04960, EC 2.3.1.179, 2.3.1.41). Catalysed by 3-oxoacyl-[acyl-carrier-protein] synthase I: fabB; 3-oxoacyl-[acyl-carrier-protein] synthase II: fabF.
(14) 3-Oxodecanoyl-[acp] <=> (3R)-3-Hydroxydecanoyl-[acyl-carrier protein]. (3R)-3-Hydroxydecanoyl-[acyl-carrier protein] + NADP+ <=> 3-Oxodecanoyl-[acp] + NADPH (R04534, EC 1.1.1.100). Catalysed by 3-oxoacyl-[acyl-carrier protein] reductase: fabG5, fabG6, fabG7, fabG8, gno3.
(15) (3R)-3-Hydroxydecanoyl-[acyl-carrier protein] <=> trans-Dec-2-enoyl-[acp]. (3R)-3-Hydroxydecanoyl-[acyl-carrier protein] <=> trans-Dec-2-enoyl-[acp] + H2O (R04535, EC 4.2.1.59). Catalysed by 3-hydroxyacyl-[acyl-carrier protein] dehydratase / trans-2-decenoyl-[acyl-carrier protein] isomerase: fabA; 3-hydroxyacyl-[acyl-carrier-protein] dehydratase: fabZ.
(16) trans-Dec-2-enoyl-[acp] <=> Decanoyl-[acp]. Decanoyl-[acp] + NAD+ <=> trans-Dec-2-enoyl-[acp] + NADH + H+ (R04961, EC 1.3.1.9). Catalysed by enoyl-[acyl-carrier protein] reductase I: fabI. Alternatively: Decanoyl-[acp] + NADP+ <=> trans-Dec-2-enoyl-[acp] + NADPH + H+ (R04962, EC 1.3.1.10). Catalysed by enoyl-[acyl-carrier protein] reductase I: fabI.
(17) Decanoyl-[acp] + Malonyl-[acyl-carrier protein] => 3-Oxododecanoyl-[acp]. Decanoyl-[acp] + Malonyl-[acyl-carrier protein] <=> 3-Oxododecanoyl-[acp] + CO2 + Acyl-carrier protein (R04963, EC 2.3.1.179, 2.3.1.41). Catalysed by 3-oxoacyl-[acyl-carrier-protein] synthase I: fabB; 3-oxoacyl-[acyl-carrier-protein] synthase II: fabF.
(18) 3-Oxododecanoyl-[acp] <=> (3R)-3-Hydroxydodecanoyl-[acyl-carrier protein]. (3R)-3-Hydroxydodecanoyl-[acyl-carrier protein] + NADP+ <=> 3-Oxododecanoyl-[acp] + NADPH + H+ (R04964, EC 1.1.1.100). Catalysed by 3-oxoacyl-[acyl-carrier protein] reductase: fabG5, fabG6, fabG7, fabG8, gno3.
(19) (3R)-3-Hydroxydodecanoyl-[acyl-carrier protein] <=> trans-Dodec-2-enoyl-[acp]. (3R)-3-Hydroxydodecanoyl-[acyl-carrier protein] <=> trans-Dodec-2-enoyl-[acp] + H2O (R04965, EC 4.2.1.59). Catalysed by 3-hydroxyacyl-[acyl-carrier protein] dehydratase / trans-2-decenoyl-[acyl-carrier protein] isomerase: fabA; 3-hydroxyacyl-[acyl-carrier-protein] dehydratase: fabZ.
(20) trans-Dodec-2-enoyl-[acp] <=> Dodecanoyl-[acyl-carrier protein]. Dodecanoyl-[acyl-carrier protein] + NAD+ <=> trans-Dodec-2-enoyl-[acp] + NADH + H+ (R04724, EC 1.3.1.9). Catalysed by enoyl-[acyl-carrier protein] reductase I: fabI. Alternatively: Dodecanoyl-[acyl-carrier protein] + NADP+ <=> trans-Dodec-2-enoyl-[acp] + NADPH + H+ (R04725, EC 1.3.1.10). Catalysed by enoyl-[acyl-carrier protein] reductase I: fabI.
(21) Dodecanoyl-[acyl-carrier protein] + Malonyl-[acyl-carrier protein] => 3-Oxotetradecanoyl-[acp]. Dodecanoyl-[acyl-carrier protein] + Malonyl-[acyl-carrier protein] <=> 3-Oxotetradecanoyl-[acp] + CO2 + Acyl-carrier protein (R04726, EC 2.3.1.179, 2.3.1.41). Catalysed by 3-oxoacyl-[acyl-carrier-protein] synthase I: fabB; 3-oxoacyl-[acyl-carrier-protein] synthase II: fabF.
(22) 3-Oxotetradecanoyl-[acp] <=> (3R)-3-Hydroxytetradecanoyl-[acyl-carrier protein]. (3R)-3-Hydroxytetradecanoyl-[acyl-carrier protein] + NADP+ <=> 3-Oxotetradecanoyl-[acp] + NADPH + H+ (R04566, EC 1.1.1.100). Catalysed by 3-oxoacyl-[acyl-carrier protein] reductase: fabG5, fabG6, fabG7, fabG8, gno3.
(23) (3R)-3-Hydroxytetradecanoyl-[acyl-carrier protein] <=> trans-Tetradec-2-enoyl-[acp]. (3R)-3-Hydroxytetradecanoyl-[acyl-carrier protein] <=> trans-Tetradec-2-enoyl-[acp] + H2O (R04568, EC 4.2.1.59). Catalysed by 3-hydroxyacyl-[acyl-carrier protein] dehydratase / trans-2-decenoyl-[acyl-carrier protein] isomerase: fabA; 3-hydroxyacyl-[acyl-carrier-protein] dehydratase: fabZ.
(24) trans-Tetradec-2-enoyl-[acp] <=> Tetradecanoyl-[acp]. Tetradecanoyl-[acp] + NAD+ <=> trans-Tetradec-2-enoyl-[acp] + NADH + H+ (R04966, EC 1.3.1.9). Catalysed by enoyl-[acyl-carrier protein] reductase I: fabI. Alternatively: Tetradecanoyl-[acp] + NADP+ <=> trans-Tetradec-2-enoyl-[acp] + NADPH + H+ (R04967, EC 1.3.1.10). Catalysed by enoyl-[acyl-carrier protein] reductase I: fabI.
(25) Tetradecanoyl-[acp] + Malonyl-[acyl-carrier protein] => 3-Oxohexadecanoyl-[acp]. Tetradecanoyl-[acp] + Malonyl-[acyl-carrier protein] <=> 3-Oxohexadecanoyl-[acp] + CO2 + Acyl-carrier protein (R04968, EC 2.3.1.179, 2.3.1.41). Catalysed by 3-oxoacyl-[acyl-carrier-protein] synthase I: fabB; 3-oxoacyl-[acyl-carrier-protein] synthase II: fabF.
(26) 3-Oxohexadecanoyl-[acp] <=> (3R)-3-Hydroxypalmitoyl-[acyl-carrier protein]. (3R)-3-Hydroxypalmitoyl-[acyl-carrier protein] + NADP+ <=> 3-Oxohexadecanoyl-[acp] + NADPH + H+ (R04543, EC 1.1.1.100). Catalysed by 3-oxoacyl-[acyl-carrier protein] reductase: fabG5, fabG6, fabG7, fabG8, gno3.
(27) (3R)-3-Hydroxypalmitoyl-[acyl-carrier protein] <=> trans-Hexadec-2-enoyl-[acp]. (3R)-3-Hydroxypalmitoyl-[acyl-carrier protein] <=> trans-Hexadec-2-enoyl-[acp] + H2O (R04544, EC 4.2.1.59). Catalysed by 3-hydroxyacyl-[acyl-carrier protein] dehydratase / trans-2-decenoyl-[acyl-carrier protein] isomerase: fabA; 3-hydroxyacyl-[acyl-carrier-protein] dehydratase: fabZ.
(28) trans-Hexadec-2-enoyl-[acp] <=> Hexadecanoyl-[acp]. Hexadecanoyl-[acp] + NAD+ <=> trans-Hexadec-2-enoyl-[acp] + NADH + H+ (R04969, EC 1.3.1.9). Catalysed by enoyl-[acyl-carrier protein] reductase I: fabI. Alternatively: Hexadecanoyl-[acp] + NADP+ <=> trans-Hexadec-2-enoyl-[acp] + NADPH + H+ (R04970, EC 1.3.1.10). Catalysed by enoyl-[acyl-carrier protein] reductase I: fabI.

[Fatty acid biosynthesis, initiation (module M00082, complete in this genome)]
(1) Acetyl-CoA <=> Malonyl-CoA. ATP + Acetyl-CoA + HCO3- <=> ADP + Orthophosphate + Malonyl-CoA (R00742, EC 6.4.1.2). Catalysed by acetyl-CoA carboxylase, biotin carboxylase subunit: accC (FIU90_07465); acetyl-CoA carboxylase carboxyl transferase subunit alpha: accA2 (FIU90_08910); acetyl-CoA carboxylase carboxyl transferase subunit beta: accD2 (FIU90_11560); acetyl-CoA carboxylase biotin carboxyl carrier protein: accB (FIU90_07470).
(2) Malonyl-CoA => Malonyl-[acyl-carrier protein]. Malonyl-CoA + Acyl-carrier protein <=> CoA + Malonyl-[acyl-carrier protein] (R01626, EC 2.3.1.39). Catalysed by [acyl-carrier-protein] S-malonyltransferase: fabD (FIU90_11265).
(3) From the substrate of step 1: Acetyl-CoA => Acetyl-[acyl-carrier protein]. Reaction R01624. No gene is listed for this step.
(4) Acetyl-[acyl-carrier protein] + Malonyl-[acyl-carrier protein] => Acetoacetyl-[acp]. Reaction R04355 (fabB, fabF), as in step 1 of module M00083.
Alternative to steps 3-4: Acetyl-CoA + Malonyl-[acyl-carrier protein] => Acetoacetyl-[acp]. Acetyl-CoA + Malonyl-[acyl-carrier protein] <=> Acetoacetyl-[acp] + CoA + CO2 (R10707, EC 2.3.1.180). Catalysed by 3-oxoacyl-[acyl-carrier-protein] synthase III: fabH1 (FIU90_07775), fabH3 (FIU90_12465).

[Further reactions]
Hexadecanoic acid => Palmitoyl-CoA. ATP + Hexadecanoic acid + CoA <=> AMP + Palmitoyl-CoA + Diphosphate (R01280, EC 6.2.1.3). Catalysed by long-chain-fatty-acid---CoA ligase: fadD (FIU90_02145), FIU90_02510.
Acyl-[acyl-carrier protein] + Malonyl-[acyl-carrier protein] => 3-Oxoacyl-[acyl-carrier protein]. Acyl-[acyl-carrier protein] + Malonyl-[acyl-carrier protein] <=> 3-Oxoacyl-[acyl-carrier protein] + CO2 + Acyl-carrier protein (R02768, EC 2.3.1.179, 2.3.1.41). Catalysed by 3-oxoacyl-[acyl-carrier-protein] synthase I: fabB; 3-oxoacyl-[acyl-carrier-protein] synthase II: fabF.
3-Oxoacyl-[acyl-carrier protein] <=> (3R)-3-Hydroxyacyl-[acyl-carrier protein]. (3R)-3-Hydroxyacyl-[acyl-carrier protein] + NADP+ <=> 3-Oxoacyl-[acyl-carrier protein] + NADPH + H+ (R02767, EC 1.1.1.100). Catalysed by 3-oxoacyl-[acyl-carrier protein] reductase: fabG5, fabG6, fabG7, fabG8, gno3.
(3R)-3-Hydroxyacyl-[acyl-carrier protein] <=> trans-2,3-Dehydroacyl-[acyl-carrier protein]. (3R)-3-Hydroxyacyl-[acyl-carrier protein] <=> trans-2,3-Dehydroacyl-[acyl-carrier protein] + H2O (R10208, EC 4.2.1.59). Catalysed by 3-hydroxyacyl-[acyl-carrier protein] dehydratase / trans-2-decenoyl-[acyl-carrier protein] isomerase: fabA; 3-hydroxyacyl-[acyl-carrier-protein] dehydratase: fabZ.
trans-2,3-Dehydroacyl-[acyl-carrier protein] <=> Acyl-[acyl-carrier protein]. Acyl-[acyl-carrier protein] + NAD+ <=> trans-2,3-Dehydroacyl-[acyl-carrier protein] + NADH + H+ (R01403, EC 1.3.1.9). Catalysed by enoyl-[acyl-carrier protein] reductase I: fabI.
trans-2,3-Dehydroacyl-[acyl-carrier protein] <=> Acyl-[acyl-carrier protein]. Acyl-[acyl-carrier protein] + NADP+ <=> trans-2,3-Dehydroacyl-[acyl-carrier protein] + NADPH + H+ (R01404, EC 1.3.1.10). Catalysed by enoyl-[acyl-carrier protein] reductase I: fabI.
Hexadecanoyl-[acp] + Malonyl-[acyl-carrier protein] => 3-Oxostearoyl-[acp]. Hexadecanoyl-[acp] + Malonyl-[acyl-carrier protein] <=> 3-Oxostearoyl-[acp] + Acyl-carrier protein + CO2 (R07762, EC 2.3.1.179, 2.3.1.41). Catalysed by 3-oxoacyl-[acyl-carrier-protein] synthase I: fabB; 3-oxoacyl-[acyl-carrier-protein] synthase II: fabF.
3-Oxostearoyl-[acp] <=> (3R)-3-Hydroxyoctadecanoyl-[acyl-carrier protein]. 3-Oxostearoyl-[acp] + NADPH + H+ <=> (3R)-3-Hydroxyoctadecanoyl-[acyl-carrier protein] + NADP+ (R07763, EC 1.1.1.100). Catalysed by 3-oxoacyl-[acyl-carrier protein] reductase: fabG5, fabG6, fabG7, fabG8, gno3.
(3R)-3-Hydroxyoctadecanoyl-[acyl-carrier protein] <=> (2E)-Octadecenoyl-[acp]. (3R)-3-Hydroxyoctadecanoyl-[acyl-carrier protein] <=> (2E)-Octadecenoyl-[acp] + H2O (R07764, EC 2.3.1.-, 4.2.1.-). Catalysed by 3-hydroxyacyl-[acyl-carrier-protein] dehydratase: fabZ.
(2E)-Octadecenoyl-[acp] <=> Octadecanoyl-[acyl-carrier protein]. (2E)-Octadecenoyl-[acp] + NADH + H+ <=> Octadecanoyl-[acyl-carrier protein] + NAD+ (R07765, EC 1.3.1.9). Catalysed by enoyl-[acyl-carrier protein] reductase I: fabI.
trans-Dec-2-enoyl-[acp] <=> cis-Dec-3-enoyl-[acp] (R07639, EC 5.3.3.14). Catalysed by 3-hydroxyacyl-[acyl-carrier protein] dehydratase / trans-2-decenoyl-[acyl-carrier protein] isomerase: fabA.
Long-chain fatty acid => Long-chain acyl-CoA. ATP + Long-chain fatty acid + CoA <=> AMP + Diphosphate + Long-chain acyl-CoA (R00390, EC 6.2.1.3). Catalysed by long-chain-fatty-acid---CoA ligase: fadD, FIU90_02510.

[Other genes on the map]
FIU90_01135: acyl carrier protein [K02078]
acpP (FIU90_08030): Acyl carrier protein [K02078]
FIU90_10850: hypothetical protein [K02078]

[Modules complete in this genome]
beta-Oxidation, acyl-CoA synthesis (M00086)
Fatty acid biosynthesis, initiation (M00082)
Fatty acid biosynthesis, elongation (M00083)
